Parkinson disease - Perognathus longimembris pacificus (Pacific pocket mouse)
KEGG pathway plop05012
Organism: Perognathus longimembris pacificus (Pacific pocket mouse) (Eukaryotes > Animals > Mammals > Rodents)
Genes are placed on KEGG's reference pathway by orthology. The organism may not use every step.
Class: Human Diseases > Neurodegenerative disease

Parkinson disease (PD) is a progressive neurodegenerative movement disorder that results primarily from the death of dopaminergic (DA) neurons in the substantia nigra pars compacta (SNc). Both environmental factors and mutations in familial PD-linked genes such as SNCA, Parkin, DJ-1, PINK1 and LRRK2 are associated with PD pathogenesis. These pathogenic mutations and environmental factors are known to cause disease due to oxidative stress, intracellular Ca2+ homeostasis impairment, mitochondrial dysfunctions and altered protein handling compromising key roles of DA neuronal function and survival. The demise of DA neurons located in the SNc leads to a drop in the dopaminergic input to the striatum, which is hypothesized to impede movement by inducing hypo and hyper activity in striatal spiny projection neurons (SPNs) of the direct (dSPNs) and indirect (iSPNs) pathways in the basal ganglia, respectively.

## Interactions and regulation (reference wiring, genes placed by orthology)
* Key: -> activation, -| inhibition, => induced expression, =| repressed expression, --- binding, -+- dissociation, ..> indirect effect, -/- lost interaction, ... state change.
* Uba1 group (Uba1, Uba7, 125344559 [UBE1], 125344588 [UBE1]) --- Uba52 group (Uba52, Rps27a, Ubb, Ubc, 125349948 [RP-L40e], 125352277 [RP-L40e], 125343533 [RP-S27Ae], 125343623 [RP-S27Ae])
* Prkn -/- Ube2l3/Ube2l6; the complex of Psma6 group (Psma6, Psma2, Psma4, Psma7, Psma8, Psma5, Psma1, Psma3, Psmb6, Psmb7, Psmb3, Psmb2, Psmb5, Psmb1, Psmb4, 125352613 [PSMA3], 125344905 [PSMB5]) + Psmc2 group (Psmc2, Psmc1, Psmc4, Psmc6, Psmc3, Psmc5, Psmd2, Psmd1, Psmd3, Psmd9, Psmd12, Psmd11, Psmd6, Psmd7, Psmd13, Psmd4, Psmd14, Psmd8, Adrm1, Sem1, 125347281 [PSMC2], 125359367 [PSMC6], 125360978 [SHFM1]); Snca; Gpr37; Septin5; Sncaip
* Ube2l3/Ube2l6 --- Uba52 group
* Uba52 group --- Uba52 group
* Snca -| the complex of Psma6 group + Psmc2 group
* Snca -| Hspa5
* Hspa5 -| Atf6; Ern1; Eif2ak3
* Atf6 => Ddit3
* Eif2ak3 -> Eif2s1
* Eif2s1 -> Atf4
* Atf4 => Ddit3
* Ern1 -> Xbp1
* Adenosine -> Adora2a
* Adora2a -> Gnal/125352423 [GNAS]/125353923 [GNAS]
* Gnal/125352423 [GNAS]/125353923 [GNAS] -> Adcy5
* Adcy5 -> 3',5'-Cyclic AMP
* 3',5'-Cyclic AMP -> Prkaca/Prkacb
* Calcium cation -> Calml4 group (Calml4, Calml6, Calm2, Calm1, Calm3, 125341302 [CALM], 125343731 [CALM], 125344942 [CALM], 125353096 [CALM], 125367238 [CALM])
* Calml4 group -> Camk2a group (Camk2a, Camk2d, Camk2g, Camk2b, 125345128 [CAMK2])
* Camk2a group -> Mapt (phosphorylation)
* Prkn -> Plcg1
* Plcg1 -> D-myo-Inositol 1,4,5-trisphosphate; Diacylglycerol
* D-myo-Inositol 1,4,5-trisphosphate -> Itpr1/Itpr2/Itpr3
* Itpr1/Itpr2/Itpr3 -> Calcium cation
* Prkn -/- Maob/125343382 [MAO]
* Dopamine -/- Drd2; Drd1
* Drd2 -/- Gnai2/Gnai1/Gnai3
* Gnai2/Gnai1/Gnai3 -/- Adcy5
* Drd1 -/- Gnal/125352423 [GNAS]/125353923 [GNAS]
* Gnal/125352423 [GNAS]/125353923 [GNAS] -/- Adcy5
* Adcy5 -/- 3',5'-Cyclic AMP
* 3',5'-Cyclic AMP -/- Prkaca/Prkacb
* Snca -| Slc18a1/Slc18a2
* Rotenone -| Ndufv1 group (Ndufv1, Ndufv2, Ndufv3, Ndufa2, Ndufa3, Coxfa4, Coxfa4l2, Ndufa6, Ndufa7, Ndufa8, Ndufa9, Ndufa10, Ndufab1, Ndufa11, Ndufa12, Ndufa13, Ndufb2, Ndufb3, Ndufb4, Ndufb5, Ndufb6, Ndufb7, Ndufb8, Ndufb9, Ndufb10, Ndufb11, Ndufs1, Ndufs2, Ndufs3, Ndufs4, Ndufs5, Ndufs6, Ndufs7, Ndufs8, Ndufc1, Ndufc2, 125348235 [NDUFA4], 125366173 [NDUFA4], 125350596 [NDUFA6], 125340774 [NDUFB1], 125344035 [NDUFB1], 125358314 [NDUFB8], 125368484 [NDUFC1])
* Manganese -| Sdha group (Sdha, Sdhb, Sdhc, Sdhd)
* 1-Methyl-4-phenylpyridinium -| Ndufv1 group
* Pink1 -| Ndufv1 group
* Snca -| Ndufv1 group
* Calcium cation -> Vdac1 group (Vdac1, Slc25a4, Slc25a31, Slc25a5, Ppif, Vdac2, Vdac3, 125358491 [VDAC1], 125342990 [VDAC2], 125359238 [VDAC2], 125359898 [VDAC3])
* Vdac1 group -> 125340682 [CYC] group (125340682 [CYC], 125342686 [CYC], 125343758 [CYC], 125343937 [CYC], 125346485 [CYC], 125346688 [CYC], 125346809 [CYC], 125346839 [CYC], 125349968 [CYC], 125350033 [CYC], 125352267 [CYC], 125353077 [CYC], 125353474 [CYC], 125357681 [CYC], 125363102 [CYC], 125363274 [CYC], 125365590 [CYC], 125366846 [CYC])
* 125340682 [CYC] group -> Casp9
* Casp9 -> Casp3
* Trap1 -| 125340682 [CYC] group
* Pink1 -/- Htra2
* Htra2 -| 125340682 [CYC] group
* Apaf1 -> Casp9
* Maneb -| 125368457 [UQCRFS1] group (125368457 [UQCRFS1], 125360827 [CYC1], 125342476 [QCR1], 125339954 [QCR2], 125340367 [QCR2], 125341873 [QCR8], 125349266 [QCR9], 125348492 [QCR10])
* Pink1 -/- Prkn
* Prkn -/- Mfn1/Mfn2
* Park7 -/- Bcl2l1
* Bcl2l1 -/- Bax
* Bax -> 125340682 [CYC] group
* Prkn -/- Bax
* Snca -| Kif5c group (Kif5c, Kif5a, Kif5b, Klc4, Klc2, Klc1, Klc3)
* Tuba8 group (Tuba8, Tuba4a, Tuba1c, Tubal3, 125349348 [TUBA], 125349353 [TUBA], 125365187 [TUBA], 125365195 [TUBA]) --- Tubb4a group (Tubb4a, Tubb, Tubb6, 125345302 [TUBB], 125351748 [TUBB], 125352650 [TUBB], 125353112 [TUBB], 125353113 [TUBB], 125358361 [TUBB], 125364752 [TUBB])
* Reactive oxygen species -| Keap1; Txn group (Txn, Txn2, 125345991 [TXN], 125356853 [TXN])
* Txn group -| the complex of Daxx + Map3k5
* the complex of Daxx + Map3k5 -> Mapk9/Mapk8/Mapk10
* Keap1 -| Nfe2l2
* Nfe2l2 => Txn group
* Daxx -/- Park7; Tp53
* Park7 -/- the complex of Daxx + Map3k5; Nfe2l2; Tp53
* Tp53 => Dusp1

## Genes
* Sdha (125367785): succinate dehydrogenase (ubiquinone) flavoprotein subunit [K00234; EC 1.3.5.1]
* Sdhb (125354637): succinate dehydrogenase (ubiquinone) iron-sulfur subunit [K00235; EC 1.3.5.1]
* Sdhc (125359193): succinate dehydrogenase (ubiquinone) cytochrome b560 subunit [K00236]
* Sdhd (125349581): succinate dehydrogenase [ubiquinone] cytochrome b small subunit, mitochondrial [K00237]
* 125343382: monoamine oxidase [K00274; EC 1.4.3.4]
* Maob (125343918): amine oxidase [flavin-containing] B [K00274; EC 1.4.3.4]
* 125368457: ubiquinol-cytochrome c reductase iron-sulfur subunit [K00411; EC 7.1.1.8]
* 125360827: ubiquinol-cytochrome c reductase cytochrome c1 subunit [K00413]
* 125342476: ubiquinol-cytochrome c reductase core subunit 1 [K00414]
* 125339954: LOW QUALITY PROTEIN: cytochrome b-c1 complex subunit 2, mitochondrial-like [K00415]
* 125340367: cytochrome b-c1 complex subunit 2, mitochondrial [K00415]
* 125341873: ubiquinol-cytochrome c reductase subunit 8 [K00418]
* 125349266: ubiquinol-cytochrome c reductase subunit 9 [K00419]
* 125348492: ubiquinol-cytochrome c reductase subunit 10 [K00420]
* Plcg1 (125353663): 1-phosphatidylinositol 4,5-bisphosphate phosphodiesterase gamma-1 isoform X1 [K01116; EC 3.1.4.11]
* Apaf1 (125359761): apoptotic protease-activating factor 1 isoform X1 [K02084]
* 125355204: F-type H+-transporting ATPase subunit b [K02127]
* Atp5pb (125355406): F-type H+-transporting ATPase subunit b [K02127]
* 125343510: F-type H+-transporting ATPase subunit c [K02128]
* Atp5mc3 (125350537): F-type H+-transporting ATPase subunit c [K02128]
* Atp5mc2 (125363875): F-type H+-transporting ATPase subunit c [K02128]
* Atp5mc1 (125365963): F-type H+-transporting ATPase subunit c [K02128]
* Atp5pf (125351542): F-type H+-transporting ATPase subunit 6 [K02131]
* 125341323: F-type H+-transporting ATPase subunit alpha [K02132]
* Atp5f1a (125364023): F-type H+-transporting ATPase subunit alpha [K02132]
* Atp5f1b (125362679): F-type H+-transporting ATPase subunit beta [K02133; EC 7.1.2.2]
* Atp5f1d (125348510): F-type H+-transporting ATPase subunit delta [K02134]
* 125343442: F-type H+-transporting ATPase subunit epsilon [K02135]
* Atp5f1e (125353932): F-type H+-transporting ATPase subunit epsilon [K02135]
* Atp5f1c (125366730): F-type H+-transporting ATPase subunit gamma [K02136]
* 125367463: F-type H+-transporting ATPase subunit gamma [K02136]
* Atp5po (125351490): F-type H+-transporting ATPase subunit O [K02137]
* 125347978: F-type H+-transporting ATPase subunit d [K02138]
* Atp5pd (125365428): F-type H+-transporting ATPase subunit d [K02138]
* Bax (125338870): apoptosis regulator BAX [K02159]
* Calml4 (125338749): calmodulin-like protein 4 isoform X1 [K02183]
* 125341302: calmodulin-alpha-like [K02183]
* 125343731: calmodulin-like [K02183]
* 125344942: calmodulin-alpha-like [K02183]
* 125353096: calmodulin-1-like [K02183]
* Calml6 (125354420): LOW QUALITY PROTEIN: calmodulin-like protein 6 [K02183]
* Calm2 (125356469): calmodulin-2 [K02183]
* Calm1 (125363070): calmodulin-1 [K02183]
* 125367238: calmodulin-4-like [K02183]
* Calm3 (125368360): calmodulin-3 [K02183]
* Casp3 (125339355): caspase-3 isoform X1 [K02187; EC 3.4.22.56]
* 125345647: LOW QUALITY PROTEIN: cytochrome c oxidase subunit 2-like [K02261]
* 125368501: cytochrome c oxidase subunit 5a [K02264]
* 125356048: cytochrome c oxidase subunit 5b [K02265]
* 125349056: cytochrome c oxidase subunit 6A1, mitochondrial [K02266]
* 125338930: cytochrome c oxidase subunit 7A1, mitochondrial [K02270]
* 125357043: cytochrome c oxidase subunit 7A2, mitochondrial [K02270]
* 125340056: cytochrome c oxidase subunit 7C, mitochondrial [K02272]
* 125352304: cytochrome c oxidase subunit 8A, mitochondrial-like [K02273]
* Daxx (125352700): death domain-associated protein 6 isoform X1 [K02308]
* Psma1 (125361179): proteasome subunit alpha type-1 [K02725; EC 3.4.25.1]
* Psma2 (125346669): 20S proteasome subunit alpha 2 [K02726; EC 3.4.25.1]
* 125352613: 20S proteasome subunit alpha 7 [K02727; EC 3.4.25.1]
* Psma3 (125362920): 20S proteasome subunit alpha 7 [K02727; EC 3.4.25.1]
* Psma4 (125368468): 20S proteasome subunit alpha 3 [K02728; EC 3.4.25.1]
* Psma5 (125364026): 20S proteasome subunit alpha 5 [K02729; EC 3.4.25.1]
* Psma6 (125363345): 20S proteasome subunit alpha 1 [K02730; EC 3.4.25.1]
* Psma7 (125353937): 20S proteasome subunit alpha 4 [K02731; EC 3.4.25.1]
* Psma8 (125363809): 20S proteasome subunit alpha 4 [K02731; EC 3.4.25.1]
* Psmb1 (125357509): 20S proteasome subunit beta 6 [K02732; EC 3.4.25.1]
* Psmb2 (125354904): 20S proteasome subunit beta 4 [K02734; EC 3.4.25.1]
* Psmb3 (125365983): 20S proteasome subunit beta 3 [K02735; EC 3.4.25.1]
* Psmb4 (125359791): 20S proteasome subunit beta 7 [K02736; EC 3.4.25.1]
* 125344905: 20S proteasome subunit beta 5 [K02737; EC 3.4.25.1]
* Psmb5 (125363500): 20S proteasome subunit beta 5 [K02737; EC 3.4.25.1]
* Psmb6 (125366044): 20S proteasome subunit beta 1 [K02738; EC 3.4.25.1]
* Psmb7 (125348807): 20S proteasome subunit beta 2 [K02739; EC 3.4.25.1]
* Uba52 (125348930): ubiquitin-60S ribosomal protein L40 [K02927]
* 125349948: ubiquitin-60S ribosomal protein L40 [K02927]
* 125352277: ubiquitin-60S ribosomal protein L40-like [K02927]
* 125343533: ubiquitin-40S ribosomal protein S27a-like [K02977]
* 125343623: ubiquitin-40S ribosomal protein S27a-like [K02977]
* Rps27a (125356440): ubiquitin-40S ribosomal protein S27a [K02977]
* Psmd2 (125352061): 26S proteasome regulatory subunit N1 [K03028]
* Psmd4 (125359079): 26S proteasome regulatory subunit N10 [K03029]
* Psmd14 (125350622): 26S proteasome non-ATPase regulatory subunit 14 [K03030]
* Psmd8 (125338627): 26S proteasome regulatory subunit N12 [K03031]
* Psmd1 (125350209): 26S proteasome regulatory subunit N2 [K03032]
* Psmd3 (125365656): 26S proteasome regulatory subunit N3 [K03033]
* Psmd12 (125366341): 26S proteasome regulatory subunit N5 [K03035]
* Psmd11 (125366087): 26S proteasome regulatory subunit N6 [K03036]
* Psmd6 (125358709): 26S proteasome regulatory subunit N7 [K03037]
* Psmd7 (125358229): 26S proteasome regulatory subunit N8 [K03038]
* Psmd13 (125362241): 26S proteasome regulatory subunit N9 [K03039]
* Psmc2 (125346925): 26S proteasome regulatory subunit T1 [K03061]
* 125347281: 26S proteasome regulatory subunit T1 [K03061]
* Psmc1 (125362974): 26S proteasome regulatory subunit 4 [K03062]
* Psmc4 (125339016): 26S proteasome regulatory subunit T3 [K03063]
* 125359367: 26S proteasome regulatory subunit T4 [K03064]
* Psmc6 (125363669): 26S proteasome regulatory subunit T4 [K03064]
* Psmc3 (125361913): 26S proteasome regulatory subunit T5 [K03065]
* Psmc5 (125365126): 26S proteasome regulatory subunit T6 [K03066]
* Uba1 (125343455): ubiquitin-like modifier-activating enzyme 1 [K03178; EC 6.2.1.45]
* 125344559: LOW QUALITY PROTEIN: ubiquitin-like modifier-activating enzyme 1 [K03178; EC 6.2.1.45]
* 125344588: LOW QUALITY PROTEIN: ubiquitin-like modifier-activating enzyme 1 [K03178; EC 6.2.1.45]
* Eif2s1 (125363221): eukaryotic translation initiation factor 2 subunit 1 [K03237]
* 125345991: thioredoxin-like [K03671]
* Txn (125346356): thioredoxin [K03671]
* 125356853: thioredoxin-like [K03671]
* Txn2 (125358694): thioredoxin, mitochondrial [K03671]
* Ndufs1 (125350364): NADH dehydrogenase (ubiquinone) Fe-S protein 1 [K03934; EC 7.1.1.2]
* Ndufs2 (125359045): NADH dehydrogenase (ubiquinone) Fe-S protein 2 [K03935; EC 7.1.1.2]
* Ndufs3 (125362705): NADH dehydrogenase (ubiquinone) Fe-S protein 3 [K03936; EC 7.1.1.2]
* Ndufs4 (125367425): NADH dehydrogenase (ubiquinone) Fe-S protein 4 [K03937]
* Ndufs5 (125354958): NADH dehydrogenase (ubiquinone) Fe-S protein 5 [K03938]
* Ndufs6 (125367673): NADH dehydrogenase (ubiquinone) Fe-S protein 6 [K03939]
* Ndufs7 (125348504): NADH dehydrogenase (ubiquinone) Fe-S protein 7 [K03940; EC 7.1.1.2]
* Ndufs8 (125361335): NADH dehydrogenase (ubiquinone) Fe-S protein 8 [K03941; EC 7.1.1.2]
* Ndufv1 (125361320): NADH dehydrogenase (ubiquinone) flavoprotein 1 [K03942; EC 7.1.1.2]
* Ndufv2 (125364038): NADH dehydrogenase (ubiquinone) flavoprotein 2 [K03943; EC 7.1.1.2]
* Ndufv3 (125351428): NADH dehydrogenase (ubiquinone) flavoprotein 3 [K03944]
* Ndufa2 (125340097): NADH dehydrogenase (ubiquinone) 1 alpha subcomplex subunit 2 [K03946]
* Ndufa3 (125339097): NADH dehydrogenase (ubiquinone) 1 alpha subcomplex subunit 3 [K03947]
* Coxfa4 (125347042): NADH dehydrogenase (ubiquinone) 1 alpha subcomplex subunit 4 [K03948]
* 125348235: NADH dehydrogenase (ubiquinone) 1 alpha subcomplex subunit 4 [K03948]
* Coxfa4l2 (125362426): NADH dehydrogenase (ubiquinone) 1 alpha subcomplex subunit 4 [K03948]
* 125366173: NADH dehydrogenase (ubiquinone) 1 alpha subcomplex subunit 4 [K03948]
* 125350596: NADH dehydrogenase (ubiquinone) 1 alpha subcomplex subunit 6 [K03950]
* Ndufa6 (125357539): NADH dehydrogenase (ubiquinone) 1 alpha subcomplex subunit 6 [K03950]
* Ndufa7 (125348678): NADH dehydrogenase (ubiquinone) 1 alpha subcomplex subunit 7 [K03951]
* Ndufa8 (125348197): NADH dehydrogenase (ubiquinone) 1 alpha subcomplex subunit 8 [K03952]
* Ndufa9 (125342847): NADH dehydrogenase (ubiquinone) 1 alpha subcomplex subunit 9 [K03953]
* Ndufa10 (125350134): NADH dehydrogenase (ubiquinone) 1 alpha subcomplex subunit 10 [K03954]
* Ndufab1 (125340346): NADH dehydrogenase (ubiquinone) 1 alpha/beta subcomplex 1, acyl-carrier protein [K03955]
* Ndufa11 (125348572): NADH dehydrogenase (ubiquinone) 1 alpha subcomplex subunit 11 [K03956]
* 125340774: NADH dehydrogenase [ubiquinone] 1 beta subcomplex subunit 1-like [K03957]
* 125344035: NADH dehydrogenase [ubiquinone] 1 beta subcomplex subunit 1-like [K03957]
* Ndufb2 (125347227): NADH dehydrogenase (ubiquinone) 1 beta subcomplex subunit 2 [K03958]
* Ndufb3 (125350408): NADH dehydrogenase (ubiquinone) 1 beta subcomplex subunit 3 [K03959]
* Ndufb4 (125351741): NADH dehydrogenase (ubiquinone) 1 beta subcomplex subunit 4 [K03960]
* Ndufb5 (125351947): NADH dehydrogenase (ubiquinone) 1 beta subcomplex subunit 5 [K03961]
* Ndufb6 (125362724): NADH dehydrogenase (ubiquinone) 1 beta subcomplex subunit 6 [K03962]
* Ndufb7 (125348802): NADH dehydrogenase (ubiquinone) 1 beta subcomplex subunit 7 [K03963]
* Ndufb8 (125346157): NADH dehydrogenase (ubiquinone) 1 beta subcomplex subunit 8 [K03964]
* 125358314: NADH dehydrogenase (ubiquinone) 1 beta subcomplex subunit 8 [K03964]
* Ndufb9 (125361061): NADH dehydrogenase (ubiquinone) 1 beta subcomplex subunit 9 [K03965]
* Ndufb10 (125340708): NADH dehydrogenase (ubiquinone) 1 beta subcomplex subunit 10 [K03966]
* Ndufc1 (125341382): NADH dehydrogenase (ubiquinone) 1 subunit C1 [K03967]
* 125368484: NADH dehydrogenase (ubiquinone) 1 subunit C1 [K03967]
* Ndufc2 (125361865): NADH dehydrogenase (ubiquinone) 1 subunit C2 [K03968]
* Drd1 (125342066): D(1A) dopamine receptor [K04144]
* Drd2 (125348042): D(2) dopamine receptor isoform X1 [K04145]
* Gpr37 (125345865): prosaposin receptor GPR37 [K04243]
* Adora2a (125349407): adenosine receptor A2a [K04266]
* Prkaca (125348811): cAMP-dependent protein kinase catalytic subunit alpha [K04345; EC 2.7.11.11]
* Prkacb (125355340): LOW QUALITY PROTEIN: cAMP-dependent protein kinase catalytic subunit beta [K04345; EC 2.7.11.11]
* Atf4 (125358158): cyclic AMP-dependent transcription factor ATF-4 [K04374]
* Mapt (125366515): LOW QUALITY PROTEIN: microtubule-associated protein tau [K04380]
* Casp9 (125354603): caspase-9 [K04399; EC 3.4.22.62]
* Map3k5 (125357320): mitogen-activated protein kinase kinase kinase 5 isoform X1 [K04426; EC 2.7.11.25]
* Mapk9 (125341845): mitogen-activated protein kinase 9 isoform X1 [K04440; EC 2.7.11.24]
* Mapk8 (125346549): mitogen-activated protein kinase 8 isoform X1 [K04440; EC 2.7.11.24]
* Mapk10 (125364712): mitogen-activated protein kinase 10 isoform X1 [K04440; EC 2.7.11.24]
* Tp53 (125365886): cellular tumor antigen p53 [K04451]
* Ddit3 (125362282): DNA damage-inducible transcript 3 protein [K04452]
* Camk2a (125340006): LOW QUALITY PROTEIN: calcium/calmodulin-dependent protein kinase type II subunit alpha [K04515; EC 2.7.11.17]
* Camk2d (125341471): calcium/calmodulin-dependent protein kinase type II subunit delta isoform X1 [K04515; EC 2.7.11.17]
* 125345128: calcium/calmodulin-dependent protein kinase (CaM kinase) II [K04515; EC 2.7.11.17]
* Camk2g (125346474): calcium/calmodulin-dependent protein kinase type II subunit gamma isoform X1 [K04515; EC 2.7.11.17]
* Camk2b (125346610): calcium/calmodulin-dependent protein kinase type II subunit beta isoform X1 [K04515; EC 2.7.11.17]
* Snca (125341590): alpha-synuclein [K04528]
* Ube2l3 (125349336): ubiquitin-conjugating enzyme E2 L3 [K04552; EC 2.3.2.23]
* Ube2l6 (125361858): ubiquitin/ISG15-conjugating enzyme E2 L6 [K04553; EC 2.3.2.23]
* Ube2j2 (125354454): ubiquitin-conjugating enzyme E2 J2 [K04554; EC 2.3.2.23]
* Ube2g2 (125351399): ubiquitin-conjugating enzyme E2 G2 [K04555; EC 2.3.2.23]
* Prkn (125357474): E3 ubiquitin-protein ligase parkin [K04556; EC 2.3.2.31]
* Septin5 (125349377): septin-5 isoform X1 [K04557]
* Sncaip (125352075): synphilin-1 [K04558]
* Sod1 (125351519): superoxide dismutase [Cu-Zn] [K04565; EC 1.15.1.1]
* Bcl2l1 (125353354): bcl-2-like protein 1 isoform X1 [K04570]
* Gnai2 (125342659): guanine nucleotide-binding protein G(i) subunit alpha-2 [K04630]
* Gnai1 (125346949): guanine nucleotide-binding protein G(i) subunit alpha-1 [K04630]
* Gnai3 (125363844): guanine nucleotide-binding protein G(i) subunit alpha-3 [K04630]
* 125352423: neuroendocrine secretory protein 55-like [K04632]
* 125353923: guanine nucleotide-binding protein G(s) subunit alpha isoforms XLas isoform X1 [K04632]
* Gnal (125364003): guanine nucleotide-binding protein G(olf) subunit alpha [K04633]
* Itpr1 (125358763): inositol 1,4,5-trisphosphate receptor type 1 isoform X1 [K04958]
* Itpr2 (125342841): LOW QUALITY PROTEIN: inositol 1,4,5-trisphosphate receptor type 2 [K04959]
* Itpr3 (125352691): inositol 1,4,5-trisphosphate receptor type 3 [K04960]
* Ryr3 (125341143): LOW QUALITY PROTEIN: ryanodine receptor 3 [K04963]
* Slc6a3 (125367624): sodium-dependent dopamine transporter [K05036]
* Uchl1 (125364579): ubiquitin carboxyl-terminal hydrolase isozyme L1 [K05611; EC 3.4.19.12]
* Nfe2l2 (125350523): nuclear factor erythroid 2-related factor 2 isoform X1 [K05638]
* Park7 (125354529): Parkinson disease protein 7 [K05687; EC 3.5.1.124]
* Pink1 (125354670): serine/threonine-protein kinase PINK1, mitochondrial [K05688; EC 2.7.11.1]
* Vdac1 (125341918): voltage-dependent anion-selective channel protein 1 [K05862]
* 125358491: LOW QUALITY PROTEIN: voltage-dependent anion-selective channel protein 1-like [K05862]
* Slc25a4 (125339621): ADP/ATP translocase 1 [K05863]
* Slc25a31 (125341476): ADP/ATP translocase 4 [K05863]
* Slc25a5 (125343942): ADP/ATP translocase 2 [K05863]
* Mfn2 (125354583): mitofusin-2 [K06030; EC 3.6.5.-]
* Adrm1 (125353941): 26S proteasome regulatory subunit N13 [K06691]
* Psmd9 (125349159): 26S proteasome regulatory subunit N4 [K06693]
* Tuba8 (125342868): tubulin alpha-8 chain isoform X1 [K07374]
* 125349348: tubulin alpha-3 chain [K07374]
* 125349353: tubulin alpha-3 chain isoform X1 [K07374]
* Tuba4a (125350280): tubulin alpha-4A chain [K07374]
* Tuba1c (125365180): tubulin alpha-1C chain [K07374]
* 125365187: tubulin alpha-1A chain [K07374]
* 125365195: tubulin alpha-1B chain [K07374]
* Tubal3 (125367336): tubulin alpha chain-like 3 [K07374]
* 125345302: tubulin beta-4B chain [K07375]
* Tubb4a (125348559): tubulin beta-4A chain [K07375]
* 125351748: tubulin beta-4B chain [K07375]
* 125352650: tubulin beta chain-like isoform X1 [K07375]
* Tubb (125352781): tubulin beta chain [K07375]
* 125353112: tubulin beta-2B chain [K07375]
* 125353113: tubulin beta-2A chain [K07375]
* 125358361: tubulin beta-3 chain [K07375]
* Tubb6 (125364113): tubulin beta-6 chain [K07375]
* 125364752: tubulin beta chain-like [K07375]
* Adcy5 (125351778): adenylate cyclase type 5 [K08045; EC 4.6.1.1]
* Slc18a1 (125339504): chromaffin granule amine transporter [K08155]
* Slc18a2 (125346013): synaptic vesicular amine transporter [K08155]
* Htra2 (125356383): serine protease HTRA2, mitochondrial [K08669; EC 3.4.21.108]
* 125340682: cytochrome c [K08738]
* 125342686: cytochrome c [K08738]
* 125343758: cytochrome c [K08738]
* 125343937: cytochrome c [K08738]
* 125346485: cytochrome c [K08738]
* 125346688: cytochrome c [K08738]
* 125346809: cytochrome c [K08738]
* 125346839: cytochrome c [K08738]
* 125349968: cytochrome c [K08738]
* 125350033: cytochrome c [K08738]
* 125352267: cytochrome c [K08738]
* 125353077: cytochrome c [K08738]
* 125353474: cytochrome c [K08738]
* 125357681: cytochrome c [K08738]
* 125363102: cytochrome c [K08738]
* 125363274: cytochrome c [K08738]
* 125365590: cytochrome c [K08738]
* 125366846: cytochrome c [K08738]
* Ubc (125349215): polyubiquitin-C [K08770]
* Ubb (125365765): polyubiquitin-B [K08770]
* Lrrk2 (125365985): leucine-rich repeat serine/threonine-protein kinase 2 isoform X1 [K08844; EC 2.7.11.1]
* Ern1 (125366243): serine/threonine-protein kinase/endoribonuclease IRE1 isoform X1 [K08852; EC 2.7.11.1, 3.1.26.-]
* Eif2ak3 (125356191): eukaryotic translation initiation factor 2-alpha kinase 3 [K08860; EC 2.7.11.1]
* Xbp1 (125348985): LOW QUALITY PROTEIN: X-box-binding protein 1 [K09027]
* Atf6 (125359970): cyclic AMP-dependent transcription factor ATF-6 alpha isoform X1 [K09054]
* Trap1 (125341198): heat shock protein 75 kDa, mitochondrial [K09488]
* Hspa5 (125348958): endoplasmic reticulum chaperone BiP [K09490; EC 5.6.1.10]
* Ppif (125346512): peptidyl-prolyl cis-trans isomerase F, mitochondrial [K09565; EC 5.2.1.8]
* Kif5c (125350691): kinesin heavy chain [K10396; EC 5.6.1.3]
* Kif5a (125362201): kinesin heavy chain [K10396; EC 5.6.1.3]
* Kif5b (125366707): kinesin-1 heavy chain [K10396; EC 5.6.1.3]
* Klc4 (125352567): kinesin light chain 4 isoform X1 [K10407]
* Klc2 (125362192): kinesin light chain 2 isoform X1 [K10407]
* Klc1 (125363438): kinesin light chain 1 isoform X1 [K10407]
* Klc3 (125368390): kinesin light chain 3 [K10407]
* Keap1 (125348735): kelch-like ECH-associated protein 1 [K10456]
* Ube2g1 (125366158): ubiquitin-conjugating enzyme E2 G1 [K10575; EC 2.3.2.23]
* Ube2j1 (125357136): ubiquitin-conjugating enzyme E2 J1 [K10578; EC 2.3.2.23]
* Uba7 (125342558): ubiquitin-like modifier-activating enzyme 7 [K10698; EC 6.2.1.45]
* Sem1 (125347028): 26 proteasome complex subunit DSS1 [K10881]
* 125360978: 26 proteasome complex subunit DSS1 [K10881]
* Ndufb11 (125343364): NADH dehydrogenase (ubiquinone) 1 beta subcomplex subunit 11 [K11351]
* Ndufa12 (125360125): NADH dehydrogenase (ubiquinone) 1 alpha subcomplex subunit 12 [K11352]
* Ndufa13 (125348960): NADH dehydrogenase (ubiquinone) 1 alpha subcomplex subunit 13 [K11353]
* Slc39a3 (125348652): solute carrier family 39 (zinc transporter), member 1/2/3 [K14709]
* Slc39a2 (125358006): solute carrier family 39 (zinc transporter), member 1/2/3 [K14709]
* 125358011: solute carrier family 39 (zinc transporter), member 1/2/3 [K14709]
* Slc39a1 (125359107): solute carrier family 39 (zinc transporter), member 1/2/3 [K14709]
* Slc39a4 (125360517): solute carrier family 39 (zinc transporter), member 4 [K14710]
* Slc39a5 (125362894): solute carrier family 39 (zinc transporter), member 5 [K14711]
* Slc39a6 (125364204): solute carrier family 39 (zinc transporter), member 6 [K14712]
* Slc39a7 (125352711): solute carrier family 39 (zinc transporter), member 7 [K14713]
* Slc39a8 (125341408): solute carrier family 39 (zinc transporter), member 8 [K14714]
* Slc39a9 (125363565): solute carrier family 39 (zinc transporter), member 9 [K14715]
* Slc39a10 (125350448): solute carrier family 39 (zinc transporter), member 10 [K14716]
* 125339468: solute carrier family 39 (zinc transporter), member 11 [K14717]
* Slc39a11 (125366133): solute carrier family 39 (zinc transporter), member 11 [K14717]
* Slc39a13 (125361980): solute carrier family 39 (zinc transporter), member 13 [K14719]
* Slc39a14 (125339660): solute carrier family 39 (zinc transporter), member 14 [K14720]
* 125342990: LOW QUALITY PROTEIN: voltage-dependent anion-selective channel protein 2-like [K15040]
* Vdac2 (125346491): voltage-dependent anion-selective channel protein 2 [K15040]
* 125359238: LOW QUALITY PROTEIN: voltage-dependent anion-selective channel protein 2-like [K15040]
* Vdac3 (125339434): voltage-dependent anion-selective channel protein 3 isoform X1 [K15041]
* 125359898: voltage-dependent anion-selective channel protein 3-like [K15041]
* Mcu (125346443): calcium uniporter protein, mitochondrial isoform X1 [K20858]
* Dusp1 (125342070): dual specificity protein phosphatase 1 [K21278; EC 3.1.3.16, 3.1.3.48]
* Mfn1 (125351950): mitofusin-1 [K21356; EC 3.6.5.-]
* Slc11a2 (125364769): natural resistance-associated macrophage protein 2 [K21398]
